Multi-process regulation > Rop-GTPase regulatory system > ROP GTPase effector activities > GTPase effector (RIP)
Eragrostis curvula, MapMan bin assignment (PLAZA 5.0)

Identifier: 27.4.5.1
Parent bin: Multi-process regulation > Rop-GTPase regulatory system > ROP GTPase effector activities

Genes assigned to this bin (6):
EJB05_16925, EJB05_18662, EJB05_34180, EJB05_36828, EJB05_52130, EJB05_56601
